Pathway: Selenocompound metabolism - Methanofollis aquaemaris
KEGG pathway maqe00450
Organism: Methanofollis aquaemaris (Prokaryotes > Archaea > Methanobacteriota > Methanofollis)
The steps and any description are KEGG's general ones. This genome's genes are matched to them by orthology.
Class: Metabolism > Metabolism of other amino acids

[Reactions]
* L-Selenocysteine => L-Alanine + Hydrogen selenide. L-Selenocysteine + Reduced acceptor <=> Hydrogen selenide + L-Alanine + Acceptor (R03599, EC 4.4.1.16). Catalysed by cysteine desulfurase / selenocysteine lyase: RJ40_01025.
* Selenohomocysteine => L-Selenomethionine. Selenohomocysteine + 5-Methyltetrahydropteroyltri-L-glutamate <=> L-Selenomethionine + Tetrahydropteroyltri-L-glutamate (R09365, EC 2.1.1.14). Catalysed by 5-methyltetrahydropteroyltriglutamate--homocysteine methyltransferase: RJ40_06665.
* L-Selenomethionine => Selenomethionyl-tRNA(Met). ATP + L-Selenomethionine + tRNA(Met) <=> AMP + Diphosphate + Selenomethionyl-tRNA(Met) (R04773, EC 6.1.1.10). Catalysed by methionyl-tRNA synthetase: RJ40_04365.
